Organism: Arenicella xantha. Proteins placed by automatic annotation (unreviewed entries).

Sub-pathway: AMP from ADP
Step 1 of 1: adenylate kinase (EC 2.7.4.3). Genes: adk (DFR28_101528, A0A395JP76)
  AMP + ATP = 2 ADP [RHEA:12973]

Sub-pathway: AMP from adenine
Step 1 of 1: adenine phosphoribosyltransferase (EC 2.4.2.7). Genes: apt (DFR28_101984, A0A395JQ06)
  AMP + diphosphate = 5-phospho-alpha-D-ribose 1-diphosphate + adenine [RHEA:16609]

Pathway: AMP biosynthesis via salvage pathway (purine metabolism) in Arenicella xantha.
